L-methionine biosynthesis via salvage pathway in Wansuia hejianensis

Class: Amino-acid biosynthesis. Proteins placed by automatic annotation (unreviewed entries).

Sub-pathway: L-methionine from S-methyl-5-thio-alpha-D-ribose 1-phosphate
Step 1 of 6: S-methyl-5-thioribose-1-phosphate isomerase (EC 5.3.1.23). Genes: mtnA (H9Q79_03525, A0A7G9GEY7)
  5-(methylsulfanyl)-alpha-D-ribose 1-phosphate = 5-(methylsulfanyl)-D-ribulose 1-phosphate [RHEA:19989]

Not placed at a step:
Other members. Genes: H9Q79_13115 (A0A7G9GAL4)
